Riboflavin biosynthesis in Halobacterium salinarum NRC-1

Class: Cofactor biosynthesis. Proteins placed by automatic annotation (unreviewed entries).

Member: 2,5-diamino-6-(ribosylamino)-4(3H)-pyrimidinone 5'-phosphate reductase (EC 1.1.1.302). Genes: ribG (VNG_1256G, Q9HQA1)
  2,5-diamino-6-(1-D-ribitylamino)pyrimidin-4(3H)-one 5'-phosphate + NAD(+) = 2,5-diamino-6-(1-D-ribosylamino)pyrimidin-4(3H)-one 5'-phosphate + NADH + H(+) [RHEA:27274]
  2,5-diamino-6-(1-D-ribitylamino)pyrimidin-4(3H)-one 5'-phosphate + NADP(+) = 2,5-diamino-6-(1-D-ribosylamino)pyrimidin-4(3H)-one 5'-phosphate + NADPH + H(+) [RHEA:27278]
Other members. Genes: ribA (VNG_2125G, Q9HNF5)
